aliphatic glucosinolate biosynthesis, side chain elongation cycle

Organism: Zea mays HP301
Source: MaizeGDB_E2P2_HP301 E2P2 pathway table (computationally predicted pathway/genome database)

Steps:
1. 5-(methylthio)-2-oxopentanoate + acetyl-CoA + H2O => H+ + 2-[(3'-methylthio)propyl]malate + coenzyme A (EC 2.3.3.c; RXNQT-4163)
   enzyme: enzyme, encoded by Zm00027ab302800
2. 2-[(3'-methylthio)propyl]malate => 2-[(2'-methylthio)propyl]maleate + H2O (RXN-18184)
   no enzyme is linked to this step in the database
3. 2-[(2'-methylthio)propyl]maleate + H2O => 3-[(3'-methylsulfanyl)propyl]malate (RXN-18185)
   no enzyme is linked to this step in the database
4. 3-[(3'-methylsulfanyl)propyl]malate + NAD+ <=> 3-carboxy-6-(methylsulfanyl)-2-oxohexanoate + NADH + H+ (RXN-18208)
   no enzyme is linked to this step in the database
5. 3-carboxy-6-(methylsulfanyl)-2-oxohexanoate + H+ => 6-(methylsulfanyl)-2-oxohexanoate + CO2 (RXN-18209; spontaneous)
6. 6-(methylsulfanyl)-2-oxohexanoate + acetyl-CoA + H2O => H+ + 2-[(4'-methylthio)butyl]malate + coenzyme A (EC 2.3.3.c; RXNQT-4166)
   no enzyme is linked to this step in the database
7. 2-[(4'-methylthio)butyl]malate <=> 2-[(2'-methylthio)butyl]maleate + H2O (RXN-18186)
   no enzyme is linked to this step in the database
8. 2-[(2'-methylthio)butyl]maleate + H2O <=> 3-[(4'-methylsulfanyl)butyl]malate (RXN-18187)
   no enzyme is linked to this step in the database
9. 3-[(4'-methylsulfanyl)butyl]malate + NAD+ <=> 3-carboxy-7-(methylsulfanyl)-2-oxoheptanoate + NADH + H+ (RXN-18206)
   no enzyme is linked to this step in the database
10. 3-carboxy-7-(methylsulfanyl)-2-oxoheptanoate + H+ => 7-(methylsulfanyl)-2-oxoheptanoate + CO2 (RXN-18207; spontaneous)
11. 7-(methylsulfanyl)-2-oxoheptanoate + acetyl-CoA + H2O => H+ + 2-[(5'-methylthio)pentyl]malate + coenzyme A (EC 2.3.3.c; RXNQT-4169)
   no enzyme is linked to this step in the database
   follows step 1
12. 2-[(5'-methylthio)pentyl]malate <=> 2-[(2'-methylthio)pentyl]maleate + H2O (RXN-18188)
   no enzyme is linked to this step in the database
13. 2-[(2'-methylthio)pentyl]maleate + H2O <=> 3-[(5'-methylsulfanyl)pentyl]malate (RXN-18189)
   no enzyme is linked to this step in the database
14. 3-[(5'-methylsulfanyl)pentyl]malate + NAD+ <=> 3-carboxy-8-(methylsulfanyl)-2-oxooctanoate + NADH + H+ (RXN-18204)
   no enzyme is linked to this step in the database
15. 3-carboxy-8-(methylsulfanyl)-2-oxooctanoate + H+ => 8-(methylsulfanyl)-2-oxooctanoate + CO2 (RXN-18205; spontaneous)
16. 8-(methylsulfanyl)-2-oxooctanoate + acetyl-CoA + H2O => H+ + 2-[(6'-methylthio)hexyl]malate + coenzyme A (EC 2.3.3.c; RXNQT-4172)
   no enzyme is linked to this step in the database
17. 2-[(6'-methylthio)hexyl]malate <=> 2-[(2'-methylthio)hexyl]maleate + H2O (RXN-18190)
   no enzyme is linked to this step in the database
18. 2-[(2'-methylthio)hexyl]maleate + H2O <=> 3-[(6'-methylsulfanyl)hexyl]malate (RXN-18191)
   no enzyme is linked to this step in the database
19. 3-[(6'-methylsulfanyl)hexyl]malate + NAD+ <=> 3-carboxy-9-(methylsulfanyl)-2-oxononanoate + NADH + H+ (RXN-18202)
   no enzyme is linked to this step in the database
20. 3-carboxy-9-(methylsulfanyl)-2-oxononanoate + H+ => 9-(methylsulfanyl)-2-oxononanoate + CO2 (RXN-18203; spontaneous)
21. 9-(methylsulfanyl)-2-oxononanoate + acetyl-CoA + H2O => H+ + 2-[(7'-methylthio)heptyl]malate + coenzyme A (EC 2.3.3.c; RXNQT-4175)
   no enzyme is linked to this step in the database
22. 2-[(7'-methylthio)heptyl]malate <=> 2-[(2'-methylthio)heptyl]maleate + H2O (RXN-18192)
   no enzyme is linked to this step in the database
23. 2-[(2'-methylthio)heptyl]maleate + H2O <=> 3-[(7'-methylsulfanyl)heptyl]malate (RXN-18193)
   no enzyme is linked to this step in the database
24. 3-[(7'-methylsulfanyl)heptyl]malate + NAD+ <=> 3-carboxy-10-(methylsulfanyl)-2-oxodecanoate + NADH + H+ (RXN-18200)
   no enzyme is linked to this step in the database
25. 3-carboxy-10-(methylsulfanyl)-2-oxodecanoate + H+ => 10-(methylsulfanyl)-2-oxodecanoate + CO2 (RXN-18201; spontaneous)
26. 10-(methylsulfanyl)-2-oxodecanoate + a proteinogenic amino acid <=> L-hexahomomethionine + a 2-oxo carboxylate (EC 2.6.1; RXNQT-4349)
   no enzyme is linked to this step in the database
27. 9-(methylsulfanyl)-2-oxononanoate + a proteinogenic amino acid <=> L-pentahomomethionine + a 2-oxo carboxylate (EC 2.6.1; RXNQT-4348)
   no enzyme is linked to this step in the database
   follows step 20
28. 8-(methylsulfanyl)-2-oxooctanoate + a proteinogenic amino acid <=> L-tetrahomomethionine + a 2-oxo carboxylate (EC 2.6.1; RXNQT-4347)
   no enzyme is linked to this step in the database
   follows step 15
29. 7-(methylsulfanyl)-2-oxoheptanoate + a proteinogenic amino acid <=> L-trihomomethionine + a 2-oxo carboxylate (EC 2.6.1; RXNQT-4346)
   no enzyme is linked to this step in the database
   follows step 10
30. 6-(methylsulfanyl)-2-oxohexanoate + a proteinogenic amino acid <=> L-dihomomethionine + a 2-oxo carboxylate (EC 2.6.1; RXNQT-4345)
   no enzyme is linked to this step in the database
   follows step 5

Genes (1): Zm00027ab302800

Identifier: PWYQT-4450
Synonyms: methionine elongation
Pathway class: Glucosinolate Biosynthesis
Linked pathways: 10-(methylsulfanyl)-2-oxodecanoate -> glucosinolate biosynthesis from hexahomomethionine; 9-(methylsulfanyl)-2-oxononanoate -> glucosinolate biosynthesis from pentahomomethionine; 8-(methylsulfanyl)-2-oxooctanoate -> glucosinolate biosynthesis from tetrahomomethionine; 7-(methylsulfanyl)-2-oxoheptanoate -> glucosinolate biosynthesis from trihomomethionine; 6-(methylsulfanyl)-2-oxohexanoate -> glucosinolate biosynthesis from dihomomethionine; 5-(methylthio)-2-oxopentanoate -> glucosinolate biosynthesis from homomethionine -> L-homomethionine biosynthesis
Evidence in the reference record: author statement, experimental
References: PMID 12049923, 16669764, 11198818, 15860428, 11402209, 11706188, 14740211, 17369439, 16702431

Summary (from the reference record of this pathway):
General Background The biosynthesis of aliphatic glucosinolates is divided into three major stages, first the chain elongation of amino acids such as methionine (this pathway) and phenylalanine, followed by the core biosynthesis of the glucosinolates (compare glucosinolate biosynthesis from homomethionine) and finally secondary modifications of the glucosinolates [PMID 12049923] [PMID 16669764]. The structural diversity of glucosinolates results from different precursor amino acids, varying length of the side chain and different patterns of secondary oxidation and esterification. Over 120 different glucosinolates have been described so far in plants [PMID 11198818]. Glucosinolates belong to one of the largest group of secondary metabolites found in the model plant Arabidopsis thaliana [PMID 15860428], where 39 glucosinolates have been identified in 34 different ecotypes indicating the plasticity of glucosinolate biosynthesis. A significant part of that diversity of aliphatic glucosinolates in Arabidopsis is based on varying side chain length [PMID 11402209]. About This Pathway The reaction sequence that is characteristic for the side chain elongation of methionine comprises three steps. Those reactions form a cycle which is repeatedly run through for the production of the C3 to C8 glucosinolates (the number of C refers to the number of methylene groups in the side chain) found in Arabidopsis [PMID 17369439]. The first step is the condensation of acetyl-CoA with the deaminated 2-oxo-derivative of methionine, followed by the isomerization of the generated 2-malate derivative to form a 3-malate derivative which finally undergoes oxidative decarboxylation yielding a 2-oxo acid that is elongated by one more methylene group and can either reenter the cycle or proceed to the core biosynthetic steps [PMID 16669764]. This side chain elongation cycle very much resembles the reaction sequence being found in leucine biosynthesis. Therefore it was not surprising that enzymes of leucine biosynthesis also function in methionine chain elongation leading to glucosinolate biosynthesis, and vise versa [PMID 18162591, 19597944, 19674406].
